EMBL GEMs Afifella pfennigii DSM 17143: Aromatic Acid Breakdown
Organism: Afifella pfennigii DSM 17143
3 reactions and 4 genes.
The model file names no subsystems; reactions are grouped by the subsystem or pathway that their identifiers have in BiGG, VMH, KEGG or MetaCyc, so a group may be only a fragment of its pathway.

1. HPA permease
   H+ [periplasm] + 3 Hydroxyphenylacetic acid [periplasm] => H+ [cytosol] + 3 Hydroxyphenylacetic acid [cytosol]
   Genes: WP_034490874.1

2. HPA monooxygenase, EC 1.14.14.9
   H+ + NADH + O2 + 3 Hydroxyphenylacetic acid => H2O + NAD+ + 3-4-Dihydroxyphenylacetate  (cytosol)
   Genes: WP_026379611.1 and WP_026379613.1

3. Phenylacetic acid transport via outer membrane porin
   Phenylacetic acid [extracellular space] <=> Phenylacetic acid [periplasm]
   Genes: WP_084174690.1

Genes: WP_034490874.1, WP_026379611.1, WP_026379613.1, WP_084174690.1